Multi-process regulation > Rop-GTPase regulatory system > ROP GTPase effector activities > GTPase effector (RIP)
Arabidopsis thaliana, MapMan bin assignment (PLAZA 5.0)

Identifier: 27.4.5.1
Parent bin: Multi-process regulation > Rop-GTPase regulatory system > ROP GTPase effector activities

Genes assigned to this bin (5):
RIP4, RIP2, RIP5, ICR1, RIP3
